Adenosylcobalamin biosynthesis in Pandoraea pneumonica

Class: Cofactor biosynthesis. Proteins placed by automatic annotation (unreviewed entries).

Sub-pathway: adenosylcobalamin from cob(II)yrinate a,c-diamide
Step 2 of 7: corrinoid adenosyltransferase (EC 2.5.1.17). Genes: PPN31114_04789 (A0A5E4YUF0)
  2 cob(II)yrinate a,c diamide + reduced [electron-transfer flavoprotein] + 2 ATP = 2 adenosylcob(III)yrinate a,c-diamide + 2 triphosphate + oxidized [electron-transfer flavoprotein] + 3 H(+) [RHEA:11528]
  2 cob(II)alamin + reduced [electron-transfer flavoprotein] + 2 ATP = 2 adenosylcob(III)alamin + 2 triphosphate + oxidized [electron-transfer flavoprotein] + 3 H(+) [RHEA:28671]
Step 5 of 7: adenosylcobinamide-phosphate guanylyltransferase (EC 2.7.7.62); adenosylcobinamide kinase (EC 2.7.1.156). Genes: PPN31114_04798 (A0A5E4YX38)
  adenosylcob(III)inamide phosphate + GTP + H(+) = adenosylcob(III)inamide-GDP + diphosphate [RHEA:22712]
  adenosylcob(III)inamide + GTP = adenosylcob(III)inamide phosphate + GDP + H(+) [RHEA:15765]
  adenosylcob(III)inamide + ATP = adenosylcob(III)inamide phosphate + ADP + H(+) [RHEA:15769]
Step 7 of 7: adenosylcobinamide-GDP ribazoletransferase (EC 2.7.8.26). Genes: cobV (PPN31114_04791, A0A5E4YVQ3)
  alpha-ribazole + adenosylcob(III)inamide-GDP = adenosylcob(III)alamin + GMP + H(+) [RHEA:16049]
  alpha-ribazole 5'-phosphate + adenosylcob(III)inamide-GDP = adenosylcob(III)alamin 5'-phosphate + GMP + H(+) [RHEA:23560]

Not placed at a step:
Member: threonine-phosphate decarboxylase (EC 4.1.1.81). Genes: PPN31114_04796 (A0A5E4YWF5)
  O-phospho-L-threonine + H(+) = (R)-1-aminopropan-2-yl phosphate + CO2 [RHEA:11492]
Other members. Genes: cbiB (PPN31114_01608, A0A5E4TQW9), cobQ (PPN31114_04799, A0A5E4YWJ3), cobD (PPN31114_04797, A0A5E4YX29)
